Thiamine metabolism - Thiopseudomonas alkaliphila
KEGG pathway pbb00730
Organism: Thiopseudomonas alkaliphila (Prokaryotes > Bacteria > other Gammaproteobacteria > Thiopseudomonas)
Genes are placed on KEGG's reference pathway by orthology. The organism may not use every step.
Class: Metabolism > Metabolism of cofactors and vitamins

Thiamine biosynthesis, prokaryotes, AIR (+ DXP/tyrosine) => TMP/TPP (module M00127, partly present)
1) Sulfur-carrier protein => Adenylyl-[sulfur-carrier protein]. Reaction R07459. No gene is listed for this step.
2) Adenylyl-[sulfur-carrier protein] => Thiocarboxy-[sulfur-carrier protein]. [Enzyme]-S-sulfanylcysteine + Adenylyl-[sulfur-carrier protein] + Reduced acceptor <=> AMP + Thiocarboxy-[sulfur-carrier protein] + [Enzyme]-cysteine + Acceptor (R07461, EC 2.8.1.4). Catalysed by tRNA uracil 4-sulfurtransferase: AKN87_06885.
3) New starting compound: L-Tyrosine => Iminoglycine. Reaction R10246. No gene is listed for this step.
4) 1-Deoxy-D-xylulose 5-phosphate + Iminoglycine + Thiocarboxy-[sulfur-carrier protein] => 2-[(2R,5Z)-2-Carboxy-4-methylthiazol-5(2H)-ylidene]ethyl phosphate. 1-Deoxy-D-xylulose 5-phosphate + Iminoglycine + Thiocarboxy-[sulfur-carrier protein] <=> 2-[(2R,5Z)-2-Carboxy-4-methylthiazol-5(2H)-ylidene]ethyl phosphate + Sulfur-carrier protein + 2 H2O (R10247, EC 2.8.1.10). Catalysed by thiazole synthase: AKN87_07745, AKN87_08970.
5) 2-[(2R,5Z)-2-Carboxy-4-methylthiazol-5(2H)-ylidene]ethyl phosphate => 2-(2-Carboxy-4-methylthiazol-5-yl)ethyl phosphate. Reaction R09977. No gene is listed for this step.
6) New starting compound: Aminoimidazole ribotide => 4-Amino-2-methyl-5-(phosphooxymethyl)pyrimidine. Aminoimidazole ribotide + S-Adenosyl-L-methionine <=> 4-Amino-2-methyl-5-(phosphooxymethyl)pyrimidine + 5'-Deoxyadenosine + L-Methionine + Formate + CO (R03472, EC 4.1.99.17). Catalysed by phosphomethylpyrimidine synthase: AKN87_05745.
7) 4-Amino-2-methyl-5-(phosphooxymethyl)pyrimidine => 4-Amino-5-hydroxymethyl-2-methylpyrimidine diphosphate. ATP + 4-Amino-2-methyl-5-(phosphooxymethyl)pyrimidine <=> ADP + 4-Amino-5-hydroxymethyl-2-methylpyrimidine diphosphate (R04509, EC 2.7.4.7). Catalysed by hydroxymethylpyrimidine/phosphomethylpyrimidine kinase: AKN87_00215.
8) 4-Amino-5-hydroxymethyl-2-methylpyrimidine diphosphate + 2-(2-Carboxy-4-methylthiazol-5-yl)ethyl phosphate => Thiamin monophosphate. 4-Amino-5-hydroxymethyl-2-methylpyrimidine diphosphate + 2-(2-Carboxy-4-methylthiazol-5-yl)ethyl phosphate <=> Thiamin monophosphate + Diphosphate + CO2 (R10712, EC 2.5.1.3). Catalysed by thiamine-phosphate pyrophosphorylase: AKN87_00210.
9) Thiamin monophosphate => Thiamin diphosphate. ATP + Thiamin monophosphate <=> ADP + Thiamin diphosphate (R00617, EC 2.7.4.16). Catalysed by thiamine-monophosphate kinase: AKN87_10470.

Thiamine salvage pathway, HMP/HET => TMP (module M00899, partly present)
1) 5-(2-Hydroxyethyl)-4-methylthiazole => 4-Methyl-5-(2-phosphooxyethyl)thiazole. Reaction R04448. No gene is listed for this step.
2) New starting compound: 4-Amino-5-hydroxymethyl-2-methylpyrimidine => 4-Amino-2-methyl-5-(phosphooxymethyl)pyrimidine. ATP + 4-Amino-5-hydroxymethyl-2-methylpyrimidine <=> ADP + 4-Amino-2-methyl-5-(phosphooxymethyl)pyrimidine (R03471, EC 2.7.1.49). Catalysed by hydroxymethylpyrimidine/phosphomethylpyrimidine kinase: AKN87_00215.
3) 4-Amino-2-methyl-5-(phosphooxymethyl)pyrimidine => 4-Amino-5-hydroxymethyl-2-methylpyrimidine diphosphate. Reaction R04509 (AKN87_00215), as in step 7 of module M00127.
4) 4-Amino-5-hydroxymethyl-2-methylpyrimidine diphosphate + 4-Methyl-5-(2-phosphooxyethyl)thiazole => Thiamin monophosphate. 4-Amino-5-hydroxymethyl-2-methylpyrimidine diphosphate + 4-Methyl-5-(2-phosphooxyethyl)thiazole <=> Diphosphate + Thiamin monophosphate (R03223, EC 2.5.1.3). Catalysed by thiamine-phosphate pyrophosphorylase: AKN87_00210.

Further reactions
- Thiamin monophosphate => Thiamine. Thiamin monophosphate + H2O <=> Thiamine + Orthophosphate (R02135, EC 3.1.3.100). Catalysed by ribosome biogenesis GTPase / thiamine phosphate phosphatase: AKN87_05975.
- Thiamin diphosphate => Thiamin monophosphate. Thiamin diphosphate + H2O <=> Thiamin monophosphate + Orthophosphate (R00615, EC 3.6.1.-). Catalysed by ribosome biogenesis GTPase / thiamine phosphate phosphatase: AKN87_05975.
- Thiamin diphosphate => Thiamin triphosphate. Thiamin diphosphate + ADP <=> Thiamin triphosphate + AMP (R11319, EC 2.7.4.3). Catalysed by adenylate kinase: AKN87_00750.
- D-Glyceraldehyde 3-phosphate + Pyruvate => 1-Deoxy-D-xylulose 5-phosphate. Pyruvate + D-Glyceraldehyde 3-phosphate <=> 1-Deoxy-D-xylulose 5-phosphate + CO2 (R05636, EC 2.2.1.7). Catalysed by 1-deoxy-D-xylulose-5-phosphate synthase: AKN87_03625.
- [Enzyme]-cysteine + L-Cysteine => [Enzyme]-S-sulfanylcysteine. [Enzyme]-cysteine + L-Cysteine <=> [Enzyme]-S-sulfanylcysteine + L-Alanine (R07460, EC 2.8.1.7). Catalysed by cysteine desulfurase: AKN87_11705.
